A KEGG organism pathway
Organism: Shewanella khirikhana (Prokaryotes > Bacteria > other Gammaproteobacteria > Shewanella)
Derived from the reference map by orthology, which does not show that the pathway is active here.

Genes:
fliE (STH12_02064): Flagellar hook-basal body complex protein FliE [K02408]
fliF (STH12_02063): Flagellar M-ring protein [K02409]
fliG (STH12_02062): Flagellar motor switch protein FliG [K02410]
fliH (STH12_02061): Flagellar assembly protein FliH [K02411]
fliI (STH12_02060): Flagellum-specific ATP synthase [K02412; EC 7.4.2.8]
STH12_02059: flagellar biosynthesis chaperone [K02413]
STH12_02058: flagellar hook-length control protein [K02414]
STH12_02057: flagellar basal body-associated protein FliL [K02415]
STH12_03609: flagellar basal body-associated protein FliL-like protein [K02415]
fliM (STH12_02056): Flagellar motor switch protein FliM [K02416]
fliN (STH12_02055): Flagellar motor switch protein FliN [K02417]
fliO (STH12_02054): Flagellar protein FliO [K02418]
fliP (STH12_02053): Flagellar biosynthetic protein FliP precursor [K02419]
fliQ (STH12_02052): Flagellar biosynthetic protein FliQ [K02420]
fliR (STH12_02051): Flagellar biosynthetic protein FliR [K02421]
flhA (STH12_02049): Flagellar biosynthesis protein FlhA [K02400]
flhB (STH12_02050): Flagellar biosynthetic protein FlhB [K02401]
STH12_02087: flagellar basal body P-ring biosynthesis protein FlgA [K02386]
flgB (STH12_02084): Flagellar basal body rod protein FlgB [K02387]
flgC (STH12_02083): Flagellar basal-body rod protein FlgC [K02388]
flgD (STH12_02082): Basal-body rod modification protein FlgD [K02389]
flgE (STH12_02081): Flagellar hook protein FlgE [K02390]
flgF (STH12_02080): Flagellar basal-body rod protein FlgF [K02391]
flgG (STH12_02079): Flagellar basal-body rod protein FlgG [K02392]
flgH (STH12_02078): Flagellar L-ring protein precursor [K02393]
flgI (STH12_02077): Flagellar P-ring protein precursor [K02394]
flgJ (STH12_02076): Peptidoglycan hydrolase FlgJ [K02395]
flgK (STH12_02075): Flagellar hook-associated protein 1 [K02396]
flgL (STH12_02074): Flagellar hook-associated protein 3 [K02397]
STH12_02090: hypothetical protein [K09860]
STH12_02988: Sel1 repeat protein [K21217]
yiaD_2 (STH12_01827): putative lipoprotein YiaD precursor [K21218]
hag_1 (STH12_02072): Flagellin [K02406]
hag_2 (STH12_02073): Flagellin [K02406]
fliD (STH12_02070): Flagellar hook-associated protein 2 [K02407]
fliS (STH12_02068): Flagellar protein FliS [K02422]
pomA (STH12_02212): Chemotaxis protein PomA [K02556]
yiaD_3 (STH12_02211): putative lipoprotein YiaD precursor [K02557]
STH12_02088: Anti-sigma-28 factor, FlgM [K02398]
STH12_02089: FlgN protein [K02399]
rpoD (STH12_00351): RNA polymerase sigma factor RpoD [K03086]
ntrC_2 (STH12_02067): Nitrogen assimilation regulatory protein [K10941]
rpoN (STH12_03009): RNA polymerase sigma-54 factor [K03092]
zraR_2 (STH12_02065): Transcriptional regulatory protein ZraR [K10943]
fliA (STH12_02046): RNA polymerase sigma factor FliA [K02405]

Name of this pathway: Flagellar assembly - Shewanella khirikhana
KEGG pathway skh02040
Class: Cellular Processes > Cell motility
